Organism: Actinomadura litoris. Proteins placed by automatic annotation (unreviewed entries).

Other members. Genes: efp (GNZ18_34900, A0A7K1LBD3)

Pathway: polypeptide chain elongation (protein biosynthesis) in Actinomadura litoris.
